EMBL GEMs Nonlabens dokdonensis DSW 6: Cell Envelope Biosynthesis
Organism: Nonlabens dokdonensis DSW 6
110 reactions and 36 genes.
The model file names no subsystems; reactions are grouped by the subsystem or pathway that their identifiers have in BiGG, VMH, KEGG or MetaCyc, so a group may be only a fragment of its pathway.

reaction | equation | compartment | EC | gene rule | PMID
3OAR40: 3-oxoacyl-[acyl-carrier-protein] reductase (n-C4:0) | Acetoacetyl-ACP + H+ + Nicotinamide adenine dinucleotide phosphate - reduced ⇌ (3R)-3-Hydroxyacyl-[acyl-carrier protein] + Nicotinamide adenine dinucleotide phosphate | cytosol | 1.1.1.100 | WP_015360953.1 or WP_015363508.1 or WP_015363562.1 or WP_041567210.1 | -
3HAD40: 3-hydroxyacyl-[acyl-carrier-protein] dehydratase (n-C4:0) | (3R)-3-Hydroxyacyl-[acyl-carrier protein] → But-2-enoyl-[acyl-carrier protein] + H2O | cytosol | 4.2.1.58 | WP_015363776.1 | -
EAR40x: Enoyl-[acyl-carrier-protein] reductase (NADH) (n-C4:0) | But-2-enoyl-[acyl-carrier protein] + H+ + Nicotinamide adenine dinucleotide - reduced → Butyryl-ACP (n-C4:0ACP) + Nicotinamide adenine dinucleotide | cytosol | 2.3.1.- | WP_015360653.1 or WP_015364212.1 | -
3OAS60: 3-oxoacyl-[acyl-carrier-protein] synthase (n-C6:0) | Butyryl-ACP (n-C4:0ACP) + H+ + Malonyl-[acyl-carrier protein] → 3-Oxohexanoyl-[acyl-carrier protein] + Acyl carrier protein + CO2 | cytosol | 2.3.1.86 | WP_015361851.1 or WP_015361897.1 or WP_083892405.1 | -
3OAR60: 3-oxoacyl-[acyl-carrier-protein] reductase (n-C6:0) | 3-Oxohexanoyl-[acyl-carrier protein] + H+ + Nicotinamide adenine dinucleotide phosphate - reduced ⇌ (R)-3-Hydroxyhexanoyl-[acyl-carrier protein] + Nicotinamide adenine dinucleotide phosphate | cytosol | 2.3.1.86 | WP_015360953.1 or WP_015363508.1 or WP_015363562.1 or WP_041567210.1 | -
3HAD60: 3-hydroxyacyl-[acyl-carrier-protein] dehydratase (n-C6:0) | (R)-3-Hydroxyhexanoyl-[acyl-carrier protein] → H2O + Trans-Hex-2-enoyl-[acyl-carrier protein] | cytosol | 4.2.1.59 | WP_015363776.1 | -
EAR60x: Enoyl-[acyl-carrier-protein] reductase (NADH) (n-C6:0) | H+ + Nicotinamide adenine dinucleotide - reduced + Trans-Hex-2-enoyl-[acyl-carrier protein] → Hexanoyl-ACP (n-C6:0ACP) + Nicotinamide adenine dinucleotide | cytosol | 2.3.1.- | WP_015360653.1 or WP_015364212.1 | -
3OAS80: 3-oxoacyl-[acyl-carrier-protein] synthase (n-C8:0) | H+ + Hexanoyl-ACP (n-C6:0ACP) + Malonyl-[acyl-carrier protein] → 3-Oxooctanoyl-[acyl-carrier protein] + Acyl carrier protein + CO2 | cytosol | 2.3.1.86 | WP_015361851.1 or WP_015361897.1 or WP_083892405.1 | -
3OAR80: 3-oxoacyl-[acyl-carrier-protein] reductase (n-C8:0) | 3-Oxooctanoyl-[acyl-carrier protein] + H+ + Nicotinamide adenine dinucleotide phosphate - reduced ⇌ (R)-3-Hydroxyoctanoyl-[acyl-carrier protein] + Nicotinamide adenine dinucleotide phosphate | cytosol | 2.3.1.86 | WP_015360953.1 or WP_015363508.1 or WP_015363562.1 or WP_041567210.1 | -
3HAD80: 3-hydroxyacyl-[acyl-carrier-protein] dehydratase (n-C8:0) | (R)-3-Hydroxyoctanoyl-[acyl-carrier protein] → H2O + Trans-Oct-2-enoyl-[acyl-carrier protein] | cytosol | 4.2.1.59 | WP_015363776.1 | -
EAR80x: Enoyl-[acyl-carrier-protein] reductase (NADH) (n-C8:0) | H+ + Nicotinamide adenine dinucleotide - reduced + Trans-Oct-2-enoyl-[acyl-carrier protein] → Nicotinamide adenine dinucleotide + Octanoyl-ACP (n-C8:0ACP) | cytosol | 2.3.1.- | WP_015360653.1 or WP_015364212.1 | -
3OAS100: 3-oxoacyl-[acyl-carrier-protein] synthase (n-C10:0) | H+ + Malonyl-[acyl-carrier protein] + Octanoyl-ACP (n-C8:0ACP) → 3-Oxodecanoyl-[acyl-carrier protein] + Acyl carrier protein + CO2 | cytosol | 2.3.1.86 | WP_015361851.1 or WP_015361897.1 or WP_083892405.1 | -
3OAR100: 3-oxoacyl-[acyl-carrier-protein] reductase (n-C10:0) | 3-Oxodecanoyl-[acyl-carrier protein] + H+ + Nicotinamide adenine dinucleotide phosphate - reduced ⇌ (R)-3-Hydroxydecanoyl-[acyl-carrier protein] + Nicotinamide adenine dinucleotide phosphate | cytosol | 2.3.1.86 | WP_015360953.1 or WP_015363508.1 or WP_015363562.1 or WP_041567210.1 | -
3HAD100: 3-hydroxyacyl-[acyl-carrier-protein] dehydratase (n-C10:0) | (R)-3-Hydroxydecanoyl-[acyl-carrier protein] → H2O + Trans-Dec-2-enoyl-[acyl-carrier protein] | cytosol | 4.2.1.59 | WP_015363776.1 | -
EAR100x: Enoyl-[acyl-carrier-protein] reductase (NADH) (n-C10:0) | H+ + Nicotinamide adenine dinucleotide - reduced + Trans-Dec-2-enoyl-[acyl-carrier protein] → Decanoyl-ACP (n-C10:0ACP) + Nicotinamide adenine dinucleotide | cytosol | 2.3.1.- | WP_015360653.1 or WP_015364212.1 | -
3OAS120: 3-oxoacyl-[acyl-carrier-protein] synthase (n-C12:0) | Decanoyl-ACP (n-C10:0ACP) + H+ + Malonyl-[acyl-carrier protein] → 3-Oxododecanoyl-[acyl-carrier protein] + Acyl carrier protein + CO2 | cytosol | 2.3.1.86 | WP_015361851.1 or WP_015361897.1 or WP_083892405.1 | -
3OAR120: 3-oxoacyl-[acyl-carrier-protein] reductase (n-C12:0) | 3-Oxododecanoyl-[acyl-carrier protein] + H+ + Nicotinamide adenine dinucleotide phosphate - reduced ⇌ (R)-3-Hydroxydodecanoyl-[acyl-carrier protein] + Nicotinamide adenine dinucleotide phosphate | cytosol | 2.3.1.86 | WP_015360953.1 or WP_015363508.1 or WP_015363562.1 or WP_041567210.1 | -
3HAD120: 3-hydroxyacyl-[acyl-carrier-protein] dehydratase (n-C12:0) | (R)-3-Hydroxydodecanoyl-[acyl-carrier protein] → H2O + Trans-Dodec-2-enoyl-[acyl-carrier protein] | cytosol | 4.2.1.59 | WP_015363776.1 | -
EAR120x: Enoyl-[acyl-carrier-protein] reductase (NADH) (n-C12:0) | H+ + Nicotinamide adenine dinucleotide - reduced + Trans-Dodec-2-enoyl-[acyl-carrier protein] → Dodecanoyl-ACP (n-C12:0ACP) + Nicotinamide adenine dinucleotide | cytosol | 2.3.1.- | WP_015360653.1 or WP_015364212.1 | -
3OAS140: 3-oxoacyl-[acyl-carrier-protein] synthase (n-C14:0) | Dodecanoyl-ACP (n-C12:0ACP) + H+ + Malonyl-[acyl-carrier protein] → 3-Oxotetradecanoyl-[acyl-carrier protein] + Acyl carrier protein + CO2 | cytosol | 2.3.1.86 | WP_015361851.1 or WP_015361897.1 or WP_083892405.1 | -
3OAR140: 3-oxoacyl-[acyl-carrier-protein] reductase (n-C14:0) | 3-Oxotetradecanoyl-[acyl-carrier protein] + H+ + Nicotinamide adenine dinucleotide phosphate - reduced ⇌ (R)-3-Hydroxytetradecanoyl-[acyl-carrier protein] + Nicotinamide adenine dinucleotide phosphate | cytosol | 2.3.1.86 | WP_015360953.1 or WP_015363508.1 or WP_015363562.1 or WP_041567210.1 | -
3HAD140: 3-hydroxyacyl-[acyl-carrier-protein] dehydratase (n-C14:0) | (R)-3-Hydroxytetradecanoyl-[acyl-carrier protein] → H2O + Trans-Tetradec-2-enoyl-[acyl-carrier protein] | cytosol | 4.2.1.59 | WP_015363776.1 | -
EAR140x: Enoyl-[acyl-carrier-protein] reductase (NADH) (n-C14:0) | H+ + Nicotinamide adenine dinucleotide - reduced + Trans-Tetradec-2-enoyl-[acyl-carrier protein] → Myristoyl-ACP (n-C14:0ACP) + Nicotinamide adenine dinucleotide | cytosol | 2.3.1.- | WP_015360653.1 or WP_015364212.1 | -
3OAS160: 3-oxoacyl-[acyl-carrier-protein] synthase (n-C16:0) | H+ + Malonyl-[acyl-carrier protein] + Myristoyl-ACP (n-C14:0ACP) → 3-Oxohexadecanoyl-[acyl-carrier protein] + Acyl carrier protein + CO2 | cytosol | 2.3.1.86 | WP_015361851.1 or WP_015361897.1 or WP_083892405.1 | -
3OAR160: 3-oxoacyl-[acyl-carrier-protein] reductase (n-C16:0) | 3-Oxohexadecanoyl-[acyl-carrier protein] + H+ + Nicotinamide adenine dinucleotide phosphate - reduced ⇌ R-3-hydroxypalmitoyl-[acyl-carrier protein] + Nicotinamide adenine dinucleotide phosphate | cytosol | 2.3.1.86 | WP_015360953.1 or WP_015363508.1 or WP_015363562.1 or WP_041567210.1 | -
3HAD160: 3-hydroxyacyl-[acyl-carrier-protein] dehydratase (n-C16:0) | R-3-hydroxypalmitoyl-[acyl-carrier protein] → H2O + Trans-Hexadec-2-enoyl-[acyl-carrier protein] | cytosol | 4.2.1.59 | WP_015363776.1 | -
EAR160x: Enoyl-[acyl-carrier-protein] reductase (NADH) (n-C16:0) | H+ + Nicotinamide adenine dinucleotide - reduced + Trans-Hexadec-2-enoyl-[acyl-carrier protein] → Nicotinamide adenine dinucleotide + Palmitoyl-ACP (n-C16:0ACP) | cytosol | 1.3.1.9 | WP_015360653.1 or WP_015364212.1 | -
3OAS180: 3-oxoacyl-[acyl-carrier-protein] synthase (n-C18:0) | H+ + Malonyl-[acyl-carrier protein] + Palmitoyl-ACP (n-C16:0ACP) → 3-Oxooctadecanoyl-[acyl-carrier protein] + Acyl carrier protein + CO2 | cytosol | 2.3.1.41 | WP_015361851.1 or WP_015361897.1 or WP_083892405.1 | -
3OAR180: 3-oxoacyl-[acyl-carrier-protein] reductase (n-C18:0) | 3-Oxooctadecanoyl-[acyl-carrier protein] + H+ + Nicotinamide adenine dinucleotide phosphate - reduced ⇌ (R)-3-Hydroxyoctadecanoyl-[acyl-carrier protein] + Nicotinamide adenine dinucleotide phosphate | cytosol | 1.1.1.100 | WP_015360953.1 or WP_015363508.1 or WP_015363562.1 or WP_041567210.1 | -
3HAD180: 3-hydroxyacyl-[acyl-carrier-protein] dehydratase (n-C18:0) | (R)-3-Hydroxyoctadecanoyl-[acyl-carrier protein] → H2O + Trans-octadec-2-enoyl-[acyl-carrier protein] | cytosol | 4.2.1.61 | WP_015363776.1 | -
EAR180x: Enoyl-[acyl-carrier-protein] reductase (NADH) (n-C18:0) | H+ + Nicotinamide adenine dinucleotide - reduced + Trans-octadec-2-enoyl-[acyl-carrier protein] → Nicotinamide adenine dinucleotide + Octadecanoyl-ACP (n-C18:0ACP) | cytosol | 1.3.1.9 | WP_015360653.1 or WP_015364212.1 | -
EAR180y: Enoyl-[acyl-carrier-protein] reductase (NADPH) (n-C18:0) | H+ + Nicotinamide adenine dinucleotide phosphate - reduced + Trans-octadec-2-enoyl-[acyl-carrier protein] → Nicotinamide adenine dinucleotide phosphate + Octadecanoyl-ACP (n-C18:0ACP) | cytosol | 1.3.1.10 | WP_015364212.1 | -
AACPS1: Acyl-[acyl-carrier-protein] synthetase (n-C14:0) | Acyl carrier protein + ATP + Tetradecanoate (n-C14:0) → AMP + Myristoyl-ACP (n-C14:0ACP) + Diphosphate | cytosol | 6.2.1.20 | - | -
FA140ACPHi: Fatty-acyl-ACP hydrolase | H2O + Myristoyl-ACP (n-C14:0ACP) → Acyl carrier protein + H+ + Tetradecanoate (n-C14:0) | cytosol | 3.1.2.14 | WP_015363629.1 | -
AACPS2: Acyl-[acyl-carrier-protein] synthetase  (n-C14:1) | Acyl carrier protein + ATP + Tetradecenoate (n-C14:1) → AMP + Diphosphate + Cis-tetradec-7-enoyl-[acyl-carrier protein] (n-C14:1) | cytosol | 6.2.1.20 | - | -
3OAS161: 3-oxoacyl-[acyl-carrier-protein] synthase (n-C16:1) | H+ + Malonyl-[acyl-carrier protein] + Cis-tetradec-7-enoyl-[acyl-carrier protein] (n-C14:1) → 3-oxo-cis-palm-9-eoyl-[acyl-carrier protein] + Acyl carrier protein + CO2 | cytosol | 2.3.1.41 | WP_015361851.1 or WP_015361897.1 or WP_083892405.1 | -
3OAR161: 3-oxoacyl-[acyl-carrier-protein] reductase (n-C16:1) | 3-oxo-cis-palm-9-eoyl-[acyl-carrier protein] + H+ + Nicotinamide adenine dinucleotide phosphate - reduced → (R)-3-hydroxy-cis-palm-9-eoyl-[acyl-carrier protein] + Nicotinamide adenine dinucleotide phosphate | cytosol | 1.1.1.100 | WP_015360953.1 or WP_015363508.1 or WP_015363562.1 or WP_041567210.1 | -
3HAD161: 3-hydroxyacyl-[acyl-carrier-protein] dehydratase (n-C16:1) | (R)-3-hydroxy-cis-palm-9-eoyl-[acyl-carrier protein] → H2O + Trans-3-cis-9-palmitoleoyl-[acyl-carrier protein] | cytosol | 4.2.1.61 | WP_015363776.1 | -
EAR161x: Enoyl-[acyl-carrier-protein] reductase (NADH) (n-C16:1) | H+ + Nicotinamide adenine dinucleotide - reduced + Trans-3-cis-9-palmitoleoyl-[acyl-carrier protein] → Cis-hexadec-9-enoyl-[acyl-carrier protein] (n-C16:1) + Nicotinamide adenine dinucleotide | cytosol | 1.3.1.9 | WP_015360653.1 or WP_015364212.1 | -
3OAS181: 3-oxoacyl-[acyl-carrier-protein] synthase (n-C18:1) | H+ + Cis-hexadec-9-enoyl-[acyl-carrier protein] (n-C16:1) + Malonyl-[acyl-carrier protein] → 3-oxo-cis-vacc-11-enoyl-[acyl-carrier protein] + Acyl carrier protein + CO2 | cytosol | 2.3.1.179 | WP_015361851.1 or WP_015361897.1 or WP_083892405.1 | -
3OAR181: 3-oxoacyl-[acyl-carrier-protein] reductase (n-C18:1) | 3-oxo-cis-vacc-11-enoyl-[acyl-carrier protein] + H+ + Nicotinamide adenine dinucleotide phosphate - reduced → (R)-3-hydroxy-cis-vacc-11-enoyl-[acyl-carrier protein] + Nicotinamide adenine dinucleotide phosphate | cytosol | 1.1.1.100 | WP_015360953.1 or WP_015363508.1 or WP_015363562.1 or WP_041567210.1 | -
3HAD181: 3-hydroxyacyl-[acyl-carrier-protein] dehydratase (n-C18:1) | (R)-3-hydroxy-cis-vacc-11-enoyl-[acyl-carrier protein] → H2O + Trans-3-cis-11-vacceoyl-[acyl-carrier protein] | cytosol | 4.2.1.61 | WP_015363776.1 | -
EAR181x: Enoyl-[acyl-carrier-protein] reductase (NADH) (n-C18:1) | H+ + Nicotinamide adenine dinucleotide - reduced + Trans-3-cis-11-vacceoyl-[acyl-carrier protein] → Nicotinamide adenine dinucleotide + Cis-octadec-11-enoyl-[acyl-carrier protein] (n-C18:1) | cytosol | 1.3.1.9 | WP_015360653.1 or WP_015364212.1 | -
EAR181y: Enoyl-[acyl-carrier-protein] reductase (NADPH) (n-C18:1) | H+ + Nicotinamide adenine dinucleotide phosphate - reduced + Trans-3-cis-11-vacceoyl-[acyl-carrier protein] → Nicotinamide adenine dinucleotide phosphate + Cis-octadec-11-enoyl-[acyl-carrier protein] (n-C18:1) | cytosol | 1.3.1.10 | WP_015364212.1 | -
AACPS4: Acyl-[acyl-carrier-protein] synthetase  (n-C16:1) | Acyl carrier protein + ATP + Hexadecenoate (n-C16:1) → AMP + Cis-hexadec-9-enoyl-[acyl-carrier protein] (n-C16:1) + Diphosphate | cytosol | - | - | -
FA161ACPHi: Fatty-acyl-ACP hydrolase | H2O + Cis-hexadec-9-enoyl-[acyl-carrier protein] (n-C16:1) → Acyl carrier protein + H+ + Hexadecenoate (n-C16:1) | cytosol | 3.1.2.14 | WP_015363629.1 | -
AACPS7: Acyl-[acyl-carrier-protein] synthetase  (n-C12:0) | Acyl carrier protein + ATP + Dodecanoate (n-C12:0) → AMP + Dodecanoyl-ACP (n-C12:0ACP) + Diphosphate | cytosol | 6.2.1. | - | -
FA120ACPHi: Fatty-acyl-ACP hydrolase | Dodecanoyl-ACP (n-C12:0ACP) + H2O → Acyl carrier protein + Dodecanoate (n-C12:0) + H+ | cytosol | 3.1.2.21 | WP_015363629.1 | -
AACPS9: Acyl-[acyl-carrier-protein] synthetase  (n-C8:0) | Acyl carrier protein + ATP + Octanoate (n-C8:0) → AMP + Octanoyl-ACP (n-C8:0ACP) + Diphosphate | cytosol | 6.2.1. | - | -
FA80ACPHi: Fatty-acyl-ACP hydrolase | H2O + Octanoyl-ACP (n-C8:0ACP) → Acyl carrier protein + H+ + Octanoate (n-C8:0) | cytosol | 3.1.2.21 | WP_015363629.1 | -
EAR161y: Enoyl-[acyl-carrier-protein] reductase (NADPH) (n-C16:1) | H+ + Nicotinamide adenine dinucleotide phosphate - reduced + Trans-3-cis-9-palmitoleoyl-[acyl-carrier protein] → Cis-hexadec-9-enoyl-[acyl-carrier protein] (n-C16:1) + Nicotinamide adenine dinucleotide phosphate | cytosol | 1.3.1.10 | WP_015364212.1 | -
FA141ACPHi: Fatty-acyl-ACP hydrolase | H2O + Cis-tetradec-7-enoyl-[acyl-carrier protein] (n-C14:1) → Acyl carrier protein + H+ + Tetradecenoate (n-C14:1) | cytosol | 3.1.2.14 | WP_015363629.1 | -
FA160ACPHi: Fatty-acyl-ACP hydrolase | H2O + Palmitoyl-ACP (n-C16:0ACP) → Acyl carrier protein + H+ + Hexadecanoate (n-C16:0) | cytosol | 3.1.2.14 | WP_015363629.1 | -
EAR160y: Enoyl-[acyl-carrier-protein] reductase (NADPH) (n-C16:0) | H+ + Nicotinamide adenine dinucleotide phosphate - reduced + Trans-Hexadec-2-enoyl-[acyl-carrier protein] → Nicotinamide adenine dinucleotide phosphate + Palmitoyl-ACP (n-C16:0ACP) | cytosol | 1.3.1.10 | WP_015364212.1 | -
EAR140y: Enoyl-[acyl-carrier-protein] reductase (NADPH) (n-C14:0) | H+ + Nicotinamide adenine dinucleotide phosphate - reduced + Trans-Tetradec-2-enoyl-[acyl-carrier protein] → Myristoyl-ACP (n-C14:0ACP) + Nicotinamide adenine dinucleotide phosphate | cytosol | 2.3.1.86 | WP_015364212.1 | -
EAR120y: Enoyl-[acyl-carrier-protein] reductase (NADPH) (n-C12:0) | H+ + Nicotinamide adenine dinucleotide phosphate - reduced + Trans-Dodec-2-enoyl-[acyl-carrier protein] → Dodecanoyl-ACP (n-C12:0ACP) + Nicotinamide adenine dinucleotide phosphate | cytosol | 2.3.1.86 | WP_015364212.1 | -
FA100ACPHi: Fatty-acyl-ACP hydrolase | Decanoyl-ACP (n-C10:0ACP) + H2O → Acyl carrier protein + Decanoate (n-C10:0) + H+ | cytosol | 3.1.2.21 | WP_015363629.1 | -
EAR100y: Enoyl-[acyl-carrier-protein] reductase (NADPH) (n-C10:0) | H+ + Nicotinamide adenine dinucleotide phosphate - reduced + Trans-Dec-2-enoyl-[acyl-carrier protein] → Decanoyl-ACP (n-C10:0ACP) + Nicotinamide adenine dinucleotide phosphate | cytosol | 2.3.1.86 | WP_015364212.1 | -
T2DECAI: Trans-2-decenoyl-ACP isomerase | Trans-Dec-2-enoyl-[acyl-carrier protein] ⇌ Cis-dec-3-enoyl-[acyl-carrier protein] (n-C10:1) | cytosol | - | WP_015363776.1 | -
3OAS121: 3-oxoacyl-[acyl-carrier-protein] synthase (n-C12:1) | Cis-dec-3-enoyl-[acyl-carrier protein] (n-C10:1) + H+ + Malonyl-[acyl-carrier protein] → 3-oxo-cis-dodec-5-enoyl-[acyl-carrier protein] + Acyl carrier protein + CO2 | cytosol | 2.3.1.41 | WP_015361851.1 or WP_015361897.1 or WP_083892405.1 | -
3OAR121: 3-oxoacyl-[acyl-carrier-protein] reductase (n-C12:1) | 3-oxo-cis-dodec-5-enoyl-[acyl-carrier protein] + H+ + Nicotinamide adenine dinucleotide phosphate - reduced → (R)-3-hydroxy-cis-dodec-5-enoyl-[acyl-carrier protein] + Nicotinamide adenine dinucleotide phosphate | cytosol | 1.1.1.100 | WP_015360953.1 or WP_015363508.1 or WP_015363562.1 or WP_041567210.1 | -
3HAD121: 3-hydroxyacyl-[acyl-carrier-protein] dehydratase (n-C12:1) | (R)-3-hydroxy-cis-dodec-5-enoyl-[acyl-carrier protein] → H2O + Trans-3-cis-5-dodecenoyl-[acyl-carrier protein] | cytosol | 4.2.1.61 | WP_015363776.1 | -
EAR121x: Enoyl-[acyl-carrier-protein] reductase (NADH) (n-C12:1) | H+ + Nicotinamide adenine dinucleotide - reduced + Trans-3-cis-5-dodecenoyl-[acyl-carrier protein] → Cis-dodec-5-enoyl-[acyl-carrier protein] (n-C12:1) + Nicotinamide adenine dinucleotide | cytosol | 1.3.1.9 | WP_015360653.1 or WP_015364212.1 | -
3OAS141: 3-oxoacyl-[acyl-carrier-protein] synthase (n-C14:1) | Cis-dodec-5-enoyl-[acyl-carrier protein] (n-C12:1) + H+ + Malonyl-[acyl-carrier protein] → 3-oxo-cis-myristol-7-eoyl-[acyl-carrier protein] + Acyl carrier protein + CO2 | cytosol | 2.3.1.41 | WP_015361851.1 or WP_015361897.1 or WP_083892405.1 | -
3OAR141: 3-oxoacyl-[acyl-carrier-protein] reductase (n-C14:1) | 3-oxo-cis-myristol-7-eoyl-[acyl-carrier protein] + H+ + Nicotinamide adenine dinucleotide phosphate - reduced → (R)-3-hydroxy-cis-myristol-7-eoyl-[acyl-carrier protein] + Nicotinamide adenine dinucleotide phosphate | cytosol | 1.1.1.100 | WP_015360953.1 or WP_015363508.1 or WP_015363562.1 or WP_041567210.1 | -
3HAD141: 3-hydroxyacyl-[acyl-carrier-protein] dehydratase (n-C14:1) | (R)-3-hydroxy-cis-myristol-7-eoyl-[acyl-carrier protein] → H2O + Trans-3-cis-7-myristoleoyl-[acyl-carrier protein] | cytosol | 4.2.1.61 | WP_015363776.1 | -
EAR141x: Enoyl-[acyl-carrier-protein] reductase (NADH) (n-C14:1) | H+ + Nicotinamide adenine dinucleotide - reduced + Trans-3-cis-7-myristoleoyl-[acyl-carrier protein] → Nicotinamide adenine dinucleotide + Cis-tetradec-7-enoyl-[acyl-carrier protein] (n-C14:1) | cytosol | 1.3.1.9 | WP_015360653.1 or WP_015364212.1 | -
EAR141y: Enoyl-[acyl-carrier-protein] reductase (NADPH) (n-C14:1) | H+ + Nicotinamide adenine dinucleotide phosphate - reduced + Trans-3-cis-7-myristoleoyl-[acyl-carrier protein] → Nicotinamide adenine dinucleotide phosphate + Cis-tetradec-7-enoyl-[acyl-carrier protein] (n-C14:1) | cytosol | 1.3.1.10 | WP_015364212.1 | -
EAR121y: Enoyl-[acyl-carrier-protein] reductase (NADPH) (n-C12:1) | H+ + Nicotinamide adenine dinucleotide phosphate - reduced + Trans-3-cis-5-dodecenoyl-[acyl-carrier protein] → Cis-dodec-5-enoyl-[acyl-carrier protein] (n-C12:1) + Nicotinamide adenine dinucleotide phosphate | cytosol | 1.3.1.10 | WP_015364212.1 | -
EAR80y: Enoyl-[acyl-carrier-protein] reductase (NADPH) (n-C8:0) | H+ + Nicotinamide adenine dinucleotide phosphate - reduced + Trans-Oct-2-enoyl-[acyl-carrier protein] → Nicotinamide adenine dinucleotide phosphate + Octanoyl-ACP (n-C8:0ACP) | cytosol | 2.3.1.86 | WP_015364212.1 | -
EAR60y: Enoyl-[acyl-carrier-protein] reductase (NADPH) (n-C6:0) | H+ + Nicotinamide adenine dinucleotide phosphate - reduced + Trans-Hex-2-enoyl-[acyl-carrier protein] → Hexanoyl-ACP (n-C6:0ACP) + Nicotinamide adenine dinucleotide phosphate | cytosol | 2.3.1.86 | WP_015364212.1 | -
EAR40y: Enoyl-[acyl-carrier-protein] reductase (NADPH) (n-C4:0) | But-2-enoyl-[acyl-carrier protein] + H+ + Nicotinamide adenine dinucleotide phosphate - reduced → Butyryl-ACP (n-C4:0ACP) + Nicotinamide adenine dinucleotide phosphate | cytosol | 2.3.1.86 | WP_015364212.1 | -
ALAALAr: D-alanine-D-alanine ligase (reversible) | 2 D-Alanine + ATP ⇌ ADP + D-Alanyl-D-alanine + H+ + Phosphate | cytosol | 6.3.2.4 | WP_015361186.1 | -
UGMDDS: UDP-N-acetylmuramoyl-L-alanyl-D-glutamyl-meso-2,6-diaminopimeloyl-D-alanyl-D-alanine synthetase | D-Alanyl-D-alanine + ATP + UDP-N-acetylmuramoyl-L-alanyl-D-gamma-glutamyl-meso-2,6-diaminopimelate → ADP + H+ + Phosphate + UDP-N-acetylmuramoyl-L-alanyl-D-glutamyl-meso-2,6-diaminopimeloyl-D-alanyl-D-alanine | cytosol | 6.3.2.10 | WP_015362634.1 | -
PAPPT3: Phospho-N-acetylmuramoyl-pentapeptide-transferase (meso-2,6-diaminopimelate) | Undecaprenyl phosphate + UDP-N-acetylmuramoyl-L-alanyl-D-glutamyl-meso-2,6-diaminopimeloyl-D-alanyl-D-alanine → Undecaprenyl-diphospho-N-acetylmuramoyl-L-alanyl-D-glutamyl-meso-2,6-diaminopimeloyl-D-alanyl-D-alanine + UMP | cytosol | 2.7.8.13 | WP_015361425.1 | -
UAGPT3: UDP-N-acetylglucosamine-N-acetylmuramyl-(pentapeptide)pyrophosphoryl-undecaprenol N-acetylglucosamine transferase | UDP-N-acetyl-D-glucosamine + Undecaprenyl-diphospho-N-acetylmuramoyl-L-alanyl-D-glutamyl-meso-2,6-diaminopimeloyl-D-alanyl-D-alanine → H+ + Undecaprenyl-diphospho-N-acetylmuramoyl-(N-acetylglucosamine)-L-ala-D-glu-meso-2,6-diaminopimeloyl-D-ala-D-ala + UDP | cytosol | 2.4.1.227 | WP_015361422.1 | -
FACOAE140: Fatty-acid-CoA thioesterase (tetradecanoate) | H2O + Tetradecanoyl-CoA (n-C14:0CoA) → Coenzyme A + H+ + Tetradecanoate (n-C14:0) | cytosol | 3.1.2.2 | WP_015362182.1 | -
FACOAE160: Fatty-acid-CoA thioesterase (hexadecanoate) | H2O + Palmitoyl-CoA (n-C16:0CoA) → Coenzyme A + H+ + Hexadecanoate (n-C16:0) | cytosol | 3.1.2.22 | WP_015362182.1 | -
FACOAL141t2pp: Fatty-acid-CoA ligase (tetradecenoate transport via vectoral Co-A coupling) | ATP [cytosol] + Coenzyme A [cytosol] + H+ [periplasm] + Tetradecenoate (n-C14:1) [periplasm] → AMP [cytosol] + H+ [cytosol] + Diphosphate [cytosol] + Tetradecenoyl-CoA (n-C14:1CoA) [cytosol] | several | - | - | -
FACOAL161t2pp: Fatty-acid-CoA ligase (hexadecenoate transport via vectoral Co-A coupling) | ATP [cytosol] + Coenzyme A [cytosol] + H+ [periplasm] + Hexadecenoate (n-C16:1) [periplasm] → AMP [cytosol] + H+ [cytosol] + Hexadecenoyl-CoA (n-C16:1CoA) [cytosol] + Diphosphate [cytosol] | several | - | - | -
FACOAE161: Fatty-acid-CoA thioesterase (hexadecenoate) | H2O + Hexadecenoyl-CoA (n-C16:1CoA) → Coenzyme A + H+ + Hexadecenoate (n-C16:1) | cytosol | - | WP_015362182.1 | -
FACOAL180t2pp: Fatty-acid-CoA ligase (octadecanoate transport via vectoral Co-A coupling) | ATP [cytosol] + Coenzyme A [cytosol] + H+ [periplasm] + Octadecanoate (n-C18:0) [periplasm] → AMP [cytosol] + H+ [cytosol] + Diphosphate [cytosol] + Stearoyl-CoA (n-C18:0CoA) [cytosol] | several | - | - | -
FACOAL181t2pp: Fatty-acid-CoA ligase (octadecenoate transport via vectoral Co-A coupling) | ATP [cytosol] + Coenzyme A [cytosol] + H+ [periplasm] + Octadecenoate (n-C18:1) [periplasm] → AMP [cytosol] + H+ [cytosol] + Octadecenoyl-CoA (n-C18:1CoA) [cytosol] + Diphosphate [cytosol] | several | - | - | -
G1PACT: Glucosamine-1-phosphate N-acetyltransferase | Acetyl-CoA + D-Glucosamine 1-phosphate → N-Acetyl-D-glucosamine 1-phosphate + Coenzyme A + H+ | cytosol | 2.3.1.157 | WP_041567248.1 | -
UAGDP: UDP-N-acetylglucosamine diphosphorylase | N-Acetyl-D-glucosamine 1-phosphate + H+ + UTP → Diphosphate + UDP-N-acetyl-D-glucosamine | cytosol | 2.7.7.23 | WP_041567248.1 | -
UAGCVT: UDP-N-acetylglucosamine 1-carboxyvinyltransferase | Phosphoenolpyruvate + UDP-N-acetyl-D-glucosamine → Phosphate + UDP-N-acetyl-3-O-(1-carboxyvinyl)-D-glucosamine | cytosol | 2.5.1.7 | WP_015363527.1 | -
UAPGR: UDP-N-acetylenolpyruvoylglucosamine reductase | H+ + Nicotinamide adenine dinucleotide phosphate - reduced + UDP-N-acetyl-3-O-(1-carboxyvinyl)-D-glucosamine → Nicotinamide adenine dinucleotide phosphate + UDP-N-acetylmuramate | cytosol | 1.3.1.98 | WP_041567301.1 | -
UAMAS: UDP-N-acetylmuramoyl-L-alanine synthetase | L-Alanine + ATP + UDP-N-acetylmuramate → ADP + H+ + Phosphate + UDP-N-acetylmuramoyl-L-alanine | cytosol | 6.3.2.8 | WP_015361421.1 | -
UAMAGS: UDP-N-acetylmuramoyl-L-alanyl-D-glutamate synthetase | ATP + D-Glutamate + UDP-N-acetylmuramoyl-L-alanine → ADP + H+ + Phosphate + UDP-N-acetylmuramoyl-L-alanyl-D-glutamate | cytosol | 6.3.2.9 | WP_015361424.1 | -
UAAGDS: UDP-N-acetylmuramoyl-L-alanyl-D-glutamyl-meso-2,6-diaminopimelate synthetase | Meso-2,6-Diaminoheptanedioate + ATP + UDP-N-acetylmuramoyl-L-alanyl-D-glutamate → ADP + H+ + Phosphate + UDP-N-acetylmuramoyl-L-alanyl-D-gamma-glutamyl-meso-2,6-diaminopimelate | cytosol | 6.3.2.13 | WP_015361426.1 | -
G1PCTYT: Alpha-D-glucose cytidylyltransferase | CTP + D-Glucose 1-phosphate + H+ ⇌ Diphosphate + CDP-glucose | cytosol | 2.7.7.33 | - | -
CDPGLC46DH: CDP glucose 4 6 dehydratase | CDP-glucose → H2O + CDP-4-dehydro-6-deoxy-D-glucose | cytosol | 4.2.1.45 | - | -
CDP4D6DGLCRx: CDP 4 dehydro 6 deoxyglucose reductase | H+ + Nicotinamide adenine dinucleotide - reduced + CDP-4-dehydro-6-deoxy-D-glucose → H2O + Nicotinamide adenine dinucleotide + CDP-4-dehydro-3-6-dideoxy-D-glucose | cytosol | - | - | -
CDPABEQS: CDP abequose synthase | H+ + Nicotinamide adenine dinucleotide - reduced + CDP-4-dehydro-3-6-dideoxy-D-glucose → Nicotinamide adenine dinucleotide + CDP-abequose | cytosol | - | - | -
UDCPAT: Abequosyl transferase | CDP-abequose + Undecaprenyl diphosphate galactose-rhamnose-mannose → CDP + H+ + Undecaprenyl diphosphate galactose-rhamnose-mannose-abequose | cytosol | - | - | -
OACT: O-antigen Acetyl-Transferase | Acetyl-CoA + Undecaprenyl diphosphate galactose-rhamnose-mannose-abequose → Coenzyme A + Undecaprenyl diphosphate galactose-rhamnose-mannose-abequose-acetyl | cytosol | - | - | -
G1PTT: Glucose-1-phosphate thymidylyltransferase | DTTP + D-Glucose 1-phosphate + H+ → DTDPglucose + Diphosphate | cytosol | 2.7.7.24 | WP_015362893.1 or WP_015364180.1 | -
TDPGDH: DTDPglucose 4,6-dehydratase | DTDPglucose → DTDP-4-dehydro-6-deoxy-D-glucose + H2O | cytosol | 4.2.1.46 | WP_015361682.1 or WP_015362894.1 or WP_015362942.1 or WP_015364181.1 | -
TDPDRE: DTDP-4-dehydrorhamnose 3,5-epimerase | DTDP-4-dehydro-6-deoxy-D-glucose → DTDP-4-dehydro-6-deoxy-L-mannose | cytosol | 5.1.3.13 | WP_041566999.1 | -
TDPDRR: DTDP-4-dehydrorhamnose reductase | DTDP-4-dehydro-6-deoxy-L-mannose + H+ + Nicotinamide adenine dinucleotide phosphate - reduced → DTDP-L-rhamnose + Nicotinamide adenine dinucleotide phosphate | cytosol | 1.1.1.133 | WP_041567000.1 | -
UDCPRT: Rhamnosyl transferase | DTDP-L-rhamnose + Undecaprenyl diphosphate galactose → DTDP + H+ + Undecaprenyl diphosphate galactose-rhamnose | cytosol | - | - | -
UDCPMT: Mannosyl transferase | GDP-D-mannose + Undecaprenyl diphosphate galactose-rhamnose → GDP + H+ + Undecaprenyl diphosphate galactose-rhamnose-mannose | cytosol | - | - | -
GALUi: UTP-glucose-1-phosphate uridylyltransferase (irreversible) | D-Glucose 1-phosphate + H+ + UTP → Diphosphate + UDPglucose | cytosol | 2.7.7.9 | WP_041567016.1 | -
UDPGD: UDPglucose 6-dehydrogenase | H2O + 2 Nicotinamide adenine dinucleotide + UDPglucose → 3 H+ + 2 Nicotinamide adenine dinucleotide - reduced + UDP-D-glucuronate | cytosol | 1.1.1.22 | WP_015364177.1 | -
GF6PTA: Glutamine-fructose-6-phosphate transaminase | D-Fructose 6-phosphate + L-Glutamine → D-Glucosamine 6-phosphate + L-Glutamate | cytosol | 2.6.1.16 | WP_015361836.1 | -
GLUR: Glutamate racemase | D-Glutamate ⇌ L-Glutamate | cytosol | 5.1.1.3 | WP_015361886.1 | -
MAN1PT2: Mannose-1-phosphate guanylyltransferase (GDP) | GDP + H+ + D-Mannose 1-phosphate → GDP-D-mannose + Phosphate | cytosol | 2.7.7.22 | WP_015364198.1 | -
UDCPDP: Undecaprenyl-diphosphatase | H2O + Undecaprenyl diphosphate → H+ + Phosphate + Undecaprenyl phosphate | cytosol | - | WP_015362230.1 | -
UDCPGT: Undecaprenol-phosphate galactosephosphotransferase | 2 H+ + Undecaprenyl phosphate + UDPgalactose → UMP + Undecaprenyl diphosphate galactose | cytosol | - | - | -
UDCPDPex: Undecaprenyl-diphosphatase (periplasm) | H2O + Undecaprenyl diphosphate → H+ + Phosphate + Undecaprenyl phosphate | extracellular space | - | WP_015362230.1 | -